Thymidylate biosynthesis in Caldinitratiruptor microaerophilus JCM 16183

Genome GCF_025999835.1 (Clostridia); 3 of 7 orthologous groups present.

- Dut, dUTP pyrophosphatase (dUTPase) (COG0756; EC 3.6.1.23): caldi_RS02510 (WP_264843541.1, 146 aa)
  dUTP + H2O = dUMP + diphosphate + H(+)
- ThyX, Thymidylate synthase, FAD-dependent (COG1351; EC 2.1.1.148): caldi_RS15935 (WP_264842732.1, 536 aa)
  dUMP + (6R)-5,10-methylene-5,6,7,8-tetrahydrofolate + NADPH + H(+) = dTMP + (6S)-5,6,7,8-tetrahydrofolate + NADP(+)
- Tmk, Thymidylate kinase (COG0125; EC 2.7.4.9): caldi_RS15175 (WP_264842597.1, 210 aa)
  dTMP + ATP = dTDP + ADP
Not found in this genome: NrdD (COG1328), Dcd (COG0717), Dut2 (COG4508), ThyA (COG0207)
